Organism: Gossypium hirsutum
Source: MapMan bin assignment (PLAZA 5.0)

Peroxisomal long-chain acyl-CoA synthetase (7):
Gohir.D01G021400, Gohir.A01G023400, Gohir.A11G295500, Gohir.A09G055700, Gohir.D01G021300, Gohir.D09G054600, Gohir.D11G311400

Core beta-oxidation (32):
Gohir.D11G142300, Gohir.A09G062900, Gohir.D01G018400, Gohir.D09G061900, Gohir.A09G166000, Gohir.A01G019900, Gohir.D09G161600, Gohir.D07G161900, Gohir.D08G262500, Gohir.D02G176600, Gohir.D07G006800, Gohir.A07G155500, Gohir.A06G064100, Gohir.D10G144700, Gohir.A12G139700, Gohir.D10G171700, Gohir.A07G005250, Gohir.D01G018500, Gohir.D12G144200, Gohir.A08G241700, Gohir.D06G062700, Gohir.A13G085701, Gohir.D10G102900, Gohir.1Z049317, Gohir.A03G153650,
Gohir.A10G165600, Gohir.A10G085600, Gohir.A11G200400, Gohir.D11G223300, Gohir.A10G121400, Gohir.A11G135901, Gohir.A01G019800

Alternative beta-oxidation (5):
Gohir.A02G051000 Gohir.D05G256800 Gohir.A05G255200 Gohir.D02G055900 Gohir.D02G118150

Alpha-oxidation (8):
Gohir.1Z049361, Gohir.A05G360800, Gohir.A05G361000, Gohir.A09G173900, Gohir.D04G053200, Gohir.D04G069701, Gohir.D04G086201, Gohir.D09G170900

Auxiliary activities (24):
Gohir.1Z049337, Gohir.1Z049546, Gohir.A01G024600, Gohir.A01G024700, Gohir.A02G037201, Gohir.A04G050800, Gohir.A04G098000, Gohir.A04G098050, Gohir.A04G098100, Gohir.A05G301200, Gohir.A08G232000, Gohir.A12G047600, Gohir.A13G153400, Gohir.D01G022600, Gohir.D01G022800, Gohir.D02G043950, Gohir.D02G044000, Gohir.D04G137800, Gohir.D04G137825, Gohir.D04G137850, Gohir.D05G300900, Gohir.D08G252400, Gohir.D12G046300, Gohir.D13G158000

Glyoxylate cycle (36):
Gohir.A01G179300, Gohir.A02G053200, Gohir.A02G053300, Gohir.A02G053400, Gohir.A02G147700, Gohir.A02G174200, Gohir.A03G108500, Gohir.A03G109600, Gohir.A04G014600, Gohir.A04G014733, Gohir.A05G307300, Gohir.A07G053000, Gohir.A09G065000, Gohir.A10G170500, Gohir.A11G059700, Gohir.A12G058700, Gohir.A12G157500, Gohir.A13G093600, Gohir.D01G170100, Gohir.D02G058000, Gohir.D02G058100, Gohir.D02G133800, Gohir.D02G134400, Gohir.D03G005600, Gohir.D03G032700,
Gohir.D05G307600, Gohir.D05G371201, Gohir.D05G371642, Gohir.D05G371800, Gohir.D07G057400, Gohir.D09G064000, Gohir.D10G177600, Gohir.D11G063800, Gohir.D12G058700, Gohir.D12G160300, Gohir.D13G087500

MapMan bin: Lipid metabolism > lipid degradation > fatty acid degradation
Identifier: 5.7.3
Parent bin: Lipid metabolism > lipid degradation
Child terms with annotated genes: Lipid metabolism > lipid degradation > fatty acid degradation > peroxisomal long-chain acyl-CoA synthetase (LACS6/7) (7); Lipid metabolism > lipid degradation > fatty acid degradation > core beta-oxidation (32); Lipid metabolism > lipid degradation > fatty acid degradation > alternative beta-oxidation (5); Lipid metabolism > lipid degradation > fatty acid degradation > alpha-oxidation (8); Lipid metabolism > lipid degradation > fatty acid degradation > auxiliary degradation activities (24); Lipid metabolism > lipid degradation > fatty acid degradation > glyoxylate cycle (36)
